Caprolactam degradation - Nocardioides aquaticus
KEGG pathway naqu00930
Organism: Nocardioides aquaticus (Prokaryotes > Bacteria > Actinomycetota > Nocardioides)
Projected from a reference pathway through KEGG orthologs, so not all of it need apply to this organism.
Class: Metabolism > Xenobiotics biodegradation and metabolism

## Reactions
  5-Carboxy-2-pentenoyl-CoA => (3S)-3-Hydroxyadipyl-CoA. 5-Carboxy-2-pentenoyl-CoA + H2O <=> (3S)-3-Hydroxyadipyl-CoA (R06942, EC 4.2.1.17). Catalysed by enoyl-CoA hydratase: echA8_2 (ENKNEFLB_01912); 3-hydroxyacyl-CoA dehydrogenase / enoyl-CoA hydratase / 3-hydroxybutyryl-CoA epimerase: fadJ (ENKNEFLB_04356).
  (3S)-3-Hydroxyadipyl-CoA => 3-Oxoadipyl-CoA. (3S)-3-Hydroxyadipyl-CoA + NAD+ <=> 3-Oxoadipyl-CoA + NADH + H+ (R06941, EC 1.1.1.35). Catalysed by 3-hydroxyacyl-CoA dehydrogenase / enoyl-CoA hydratase / 3-hydroxybutyryl-CoA epimerase: fadJ.
  Cyclohexane => Cyclohexanol. Cyclohexane + Oxygen + NADH + H+ <=> Cyclohexanol + NAD+ + H2O (R06945, EC 1.14.15.3). Catalysed by alkane 1-monooxygenase: alkB (ENKNEFLB_00076).
